Organism: Deferribacteraceae bacterium V6Fe1, genome GCA_022813675.1 (Deferribacterota); 4 of 9 orthologous groups of one pathway present.

- UbiA, 4-hydroxybenzoate polyprenyltransferase (COG0382; EC 2.5.1.39): DSN97_08045 (UOD34108.1, 285 aa)
  an all-trans-polyprenyl diphosphate + 4-hydroxybenzoate = a 4-hydroxy-3-(all-trans-polyprenyl)benzoate + diphosphate
- UbiD, 3-polyprenyl-4-hydroxybenzoate decarboxylase catalytic subunit (COG0043; EC 4.1.1.98): DSN97_00515 (UOD34851.1, 605 aa)
  a 4-hydroxy-3-(all-trans-polyprenyl)benzoate + H(+) = a 2-(all-trans-polyprenyl)phenol + CO2
- UbiX, 3-polyprenyl-4-hydroxybenzoate decarboxylase partner subunit (COG0163; EC 2.5.1.129): DSN97_08050 (UOD34109.1, 191 aa)
  dimethylallyl phosphate + FMNH2 = prenylated FMNH2 + phosphate
- UbiG, 2-polyprenyl-6-hydroxyphenol methylase (COG2227; EC 2.1.1.222): DSN97_04235 (UOD35539.1, 254 aa)
  a 3-(all-trans-polyprenyl)benzene-1,2-diol + S-adenosyl-L-methionine = a 2-methoxy-6-(all-trans-polyprenyl)phenol + S-adenosyl-L-homocysteine + H(+)
Not found in this genome: UbiC (COG3161), UbiH (COG0654), AarF (COG0661), COQ7 (COG2941), COQ4 (COG5031)

Pathway or system: Ubiquinone biosynthesis.
